Pathway: Sulfur metabolism - Okeanomitos corallinicola
KEGG pathway ocf00920
Organism: Okeanomitos corallinicola (Prokaryotes > Bacteria > Cyanobacteriota > Okeanomitos)
The steps and any description are KEGG's general ones. This genome's genes are matched to them by orthology.
Only part of this genome's gene assignments is listed here.
Class: Metabolism > Energy metabolism

[Assimilatory sulfate reduction, sulfate => H2S (module M00176, complete in this genome)]
Step 1: Sulfate <=> Adenylyl sulfate. ATP + Sulfate <=> Diphosphate + Adenylyl sulfate (R00529, EC 2.7.7.4). Catalysed by sulfate adenylyltransferase: sat (WJM97_07770).
Step 2: Adenylyl sulfate => 3'-Phosphoadenylyl sulfate. ATP + Adenylyl sulfate <=> ADP + 3'-Phosphoadenylyl sulfate (R00509, EC 2.7.1.25). Catalysed by adenylylsulfate kinase: cysC (WJM97_05010).
Step 3: 3'-Phosphoadenylyl sulfate => Sulfite. Thioredoxin + 3'-Phosphoadenylyl sulfate <=> Thioredoxin disulfide + Sulfite + Adenosine 3',5'-bisphosphate (R02021, EC 1.8.4.8). Catalysed by phosphoadenosine phosphosulfate reductase: cysH (WJM97_06860).
Step 4: Sulfite <=> Hydrogen sulfide. Hydrogen sulfide + 6 Oxidized ferredoxin + 3 H2O <=> Sulfite + 6 Reduced ferredoxin + 6 H+ (R00859, EC 1.8.7.1). Catalysed by sulfite reductase (ferredoxin): sir (WJM97_16105).

[Further reactions]
L-Serine => O-Acetyl-L-serine. L-Serine + Acetyl-CoA <=> O-Acetyl-L-serine + CoA (R00586, EC 2.3.1.30). Catalysed by serine O-acetyltransferase: cysE (WJM97_02385), cysE (WJM97_21785).

[Other genes on the map]
cysT (WJM97_14440): sulfate/thiosulfate transport system permease protein [K02046]

[Modules complete in this genome]
Cysteine biosynthesis, serine => cysteine (M00021)
Assimilatory sulfate reduction, sulfate => H2S (M00176)
